One subsystem of 2797506.3 (emmamglass/ProbioticsAndWomensHealth), a genome-scale metabolic model of Enterobacter dykesii: 7 reactions and 12 genes.
The model file names no subsystems; reactions are grouped by the subsystem or pathway that their identifiers have in BiGG, VMH, KEGG or MetaCyc, so a group may be only a fragment of its pathway.
Identifiers like eau:DI57_12070 are KEGG genes, often of other species, which seem to stand in for this genome's matching genes.

1. 6-Carboxyhexanoyl-Coa:L-Alanine C-Carboxyhexanoyltransferase (Decarboxylating), EC 2.3.1.47
   Pimeloyl-CoA + L-Alanine + H+ <=> 8-Amino-7-oxononanoate + CoA + CO2  (cytosol)
   Genes: eau:DI57_12070

2. 7,8-diaminonanoate transaminase, EC 2.6.1.62
   8-Amino-7-oxononanoate + S-Adenosyl-L-methionine <=> 7-8-Diaminononanoate + S-Adenosyl-4-methylthio-2-oxobutanoate  (cytosol)
   Genes: ern:BFV67_06285

3. 7,8-Diaminononanoate:carbon-dioxide cyclo-ligase, EC 6.3.3.3
   ATP + CO2 + 7-8-Diaminononanoate => Dethiobiotin + ADP + Phosphate + 3 H+  (cytosol)
   Genes: sgl:SG1466 or esh:C1N69_10225 or eau:DI57_12060

4. Pimelyl-[Acyl-Carrier Protein] Methyl Ester Hydrolase, EC 3.1.1.85
   O-[S-(6-methoxycarbonylhexanoyl)pantetheine-4'-phosphoryl]-L-serine(1-) residue + H2O <=> 7-Hydroxy-7-oxoheptanoyl-[acyl-carrier protein] + Methanol  (cytosol)
   Genes: eau:DI57_20075 or gsu:GSU2628

5. S-Adenosyl-L-Methionine:Malonyl-Coa O-Methyltransferase, EC 2.1.1.197
   S-Adenosyl-L-methionine + Malonyl-CoA <=> Malonyl-CoA methyl ester + S-Adenosyl-homocysteine  (cytosol)
   Genes: ern:BFV67_06300 or cth:Cthe_0024 or tho:SP60_05695 or msx:AU14_12120

6. Biotin:CoA ligase (AMP-forming), EC 6.2.1.11, 6.3.4.10, 6.3.4.11
   BIOT + ATP => Biotinyl-5-AMP + PPi  (cytosol)
   Genes: enx:NI40_021120

7. Biotinyl-5'-AMP:apo-[carboxylase] ligase (AMP-forming), EC 6.3.4.10, 6.3.4.11, 6.3.4.15
   Apo-[carboxylase] + Biotinyl-5-AMP <=> AMP + 2 H+ + Holo-[carboxylase]  (cytosol)
   Genes: enx:NI40_021120

Subsystem: Biotin metabolism